Phytohormone action > ethylene > perception and signal transduction > receptor regulatory factor (TRP1)
Chenopodium quinoa, MapMan bin assignment (PLAZA 5.0)

Identifier: 11.5.2.3
Parent bin: Phytohormone action > ethylene > perception and signal transduction

Genes assigned to this bin (2):
- AUR62039767
- LOC110721912 (tetratricopeptide repeat protein 1-like)
